Organism: Phytophthora nicotianae P1569. Proteins placed by automatic annotation (unreviewed entries).

Sub-pathway: IMP from hypoxanthine
Step 1 of 1: hypoxanthine phosphoribosyltransferase (EC 2.4.2.8). Genes: F443_15105 (V9EK02)
  IMP + diphosphate = hypoxanthine + 5-phospho-alpha-D-ribose 1-diphosphate [RHEA:17973]

Not placed at a step:
Other members. Genes: F443_13623 (V9EPF9)

Pathway: IMP biosynthesis via salvage pathway (purine metabolism) in Phytophthora nicotianae P1569.
